Biosynthesis of ansamycins - Streptomyces huasconensis
KEGG pathway shk01051
Organism: Streptomyces huasconensis (Prokaryotes > Bacteria > Actinomycetota > Streptomyces)
Projected from a reference pathway through KEGG orthologs, so not all of it need apply to this organism.
Class: Metabolism > Metabolism of terpenoids and polyketides

[Reactions]
- Aminofructose 6-phosphate => Iminoerythrose 4-phosphate. Aminofructose 6-phosphate + D-Ribose 5-phosphate <=> Iminoerythrose 4-phosphate + Sedoheptulose 7-phosphate (R06590, EC 2.2.1.1). Catalysed by transketolase: J2N69_31695, J2N69_33005, J2N69_02355, J2N69_02360, tkt (J2N69_08035), J2N69_33000.
- AminoDAHP => AminoDHQ. AminoDAHP <=> AminoDHQ + Orthophosphate (R06592). Catalysed by 5-deoxy-5-amino-3-dehydroquinate synthase: J2N69_34190.

[Other genes on the map]
- J2N69_35955: 3-hydroxyacyl-CoA dehydrogenase family protein [K16024]
- J2N69_35945: acyl carrier protein [K16025]
- J2N69_35940: acyl-CoA/acyl-ACP dehydrogenase [K16026; EC 1.2.99.11]
- J2N69_35930: HAD-IIIC family phosphatase [K16027]
- J2N69_35950: class I SAM-dependent methyltransferase [K16028]
